Chorismate biosynthesis in Desulfosporosinus meridiei DSM 13257

Class: Metabolic intermediate biosynthesis. Proteins placed by automatic annotation (unreviewed entries).

Sub-pathway: chorismate from D-erythrose 4-phosphate and phosphoenolpyruvate
Step 1 of 7: 3-deoxy-7-phosphoheptulonate synthase (EC 2.5.1.54). Genes: Desmer_2945 (J7IXH0)
  D-erythrose 4-phosphate + phosphoenolpyruvate + H2O = 7-phospho-2-dehydro-3-deoxy-D-arabino-heptonate + phosphate [RHEA:14717]
Step 2 of 7: 3-dehydroquinate synthase (EC 4.2.3.4). Genes: aroB (Desmer_0994, J7IV79)
  7-phospho-2-dehydro-3-deoxy-D-arabino-heptonate = 3-dehydroquinate + phosphate [RHEA:21968]
Step 3 of 7: 3-dehydroquinate dehydratase (EC 4.2.1.10). Genes: aroQ (Desmer_1007, J7IWE8)
  3-dehydroquinate = 3-dehydroshikimate + H2O [RHEA:21096]
Step 4 of 7: shikimate dehydrogenase (NADP(+)) (EC 1.1.1.25). Genes: aroE (Desmer_0990, J7IS48)
  shikimate + NADP(+) = 3-dehydroshikimate + NADPH + H(+) [RHEA:17737]
Step 5 of 7: shikimate kinase (EC 2.7.1.71). Genes: aroK (Desmer_0993, J7IMI6)
  shikimate + ATP = 3-phosphoshikimate + ADP + H(+) [RHEA:13121]
Step 6 of 7: 3-phosphoshikimate 1-carboxyvinyltransferase (EC 2.5.1.19). Genes: aroA (Desmer_1110, J7IMV6)
  3-phosphoshikimate + phosphoenolpyruvate = 5-O-(1-carboxyvinyl)-3-phosphoshikimate + phosphate [RHEA:21256]
Step 7 of 7: chorismate synthase (EC 4.2.3.5). Genes: aroC (Desmer_0992, J7IWD4)
  5-O-(1-carboxyvinyl)-3-phosphoshikimate = chorismate + phosphate [RHEA:21020]
